# O-Antigen nucleotide sugar biosynthesis - Snodgrassella communis
KEGG pathway scom00541
Organism: Snodgrassella communis (Prokaryotes > Bacteria > Betaproteobacteria > Snodgrassella)
The steps and any description are KEGG's general ones. This genome's genes are matched to them by orthology.
Only part of this genome's gene assignments is listed here.
Class: Metabolism > Glycan biosynthesis and metabolism

CMP-KDO biosynthesis, ribulose-5P => CMP-KDO (module M00063, complete in this genome):
Step 1: D-Ribulose 5-phosphate <=> D-Arabinose 5-phosphate. D-Arabinose 5-phosphate <=> D-Ribulose 5-phosphate (R01530, EC 5.3.1.13). Catalysed by arabinose-5-phosphate isomerase: PYG29_03865.
Step 2: D-Arabinose 5-phosphate => 3-Deoxy-D-manno-octulosonate 8-phosphate. 3-Deoxy-D-manno-octulosonate 8-phosphate + Orthophosphate <=> Phosphoenolpyruvate + D-Arabinose 5-phosphate + H2O (R03254, EC 2.5.1.55). Catalysed by 2-dehydro-3-deoxyphosphooctonate aldolase (KDO 8-P synthase): kdsA (PYG29_08195).
Step 3: 3-Deoxy-D-manno-octulosonate 8-phosphate => 3-Deoxy-D-manno-octulosonate. 3-Deoxy-D-manno-octulosonate 8-phosphate + H2O <=> 3-Deoxy-D-manno-octulosonate + Orthophosphate (R03350, EC 3.1.3.45). Catalysed by 3-deoxy-D-manno-octulosonate 8-phosphate phosphatase (KDO 8-P phosphatase): kdsC (PYG29_03860).
Step 4: 3-Deoxy-D-manno-octulosonate => CMP-3-deoxy-D-manno-octulosonate. CTP + 3-Deoxy-D-manno-octulosonate <=> Diphosphate + CMP-3-deoxy-D-manno-octulosonate (R03351, EC 2.7.7.38). Catalysed by 3-deoxy-manno-octulosonate cytidylyltransferase (CMP-KDO synthetase): kdsB (PYG29_06220).

dTDP-L-Rha biosynthesis, Glc-1P => dTDP-L-Rha (module M00793, complete in this genome):
Step 1: D-Glucose 1-phosphate => dTDP-glucose. dTTP + D-Glucose 1-phosphate <=> Diphosphate + dTDP-glucose (R02328, EC 2.7.7.24). Catalysed by glucose-1-phosphate thymidylyltransferase: rfbA (PYG29_02435).
Step 2: dTDP-glucose => dTDP-4-oxo-6-deoxy-D-glucose. dTDP-glucose <=> dTDP-4-oxo-6-deoxy-D-glucose + H2O (R06513, EC 4.2.1.46). Catalysed by dTDP-glucose 4,6-dehydratase: rfbB (PYG29_02440).
Step 3: dTDP-4-oxo-6-deoxy-D-glucose <=> dTDP-4-dehydro-beta-L-rhamnose (R06514, EC 5.1.3.13). Catalysed by dTDP-4-dehydrorhamnose 3,5-epimerase: rfbC (PYG29_02430).
Step 4: dTDP-4-dehydro-beta-L-rhamnose => dTDP-L-rhamnose. dTDP-L-rhamnose + NADP+ <=> dTDP-4-dehydro-beta-L-rhamnose + NADPH + H+ (R02777, EC 1.1.1.133). Catalysed by dTDP-4-dehydrorhamnose reductase: rfbD (PYG29_08120).

GDP-DDmanHep biosynthesis, sedoheptulose-7P => GDP-DDmanHep (module M01028, partly present):
Step 1: Sedoheptulose 7-phosphate <=> D-glycero-alpha-D-manno-Heptose 7-phosphate (R09769, EC 5.3.1.28). Catalysed by D-sedoheptulose 7-phosphate isomerase: PYG29_09405.
Step 2: D-glycero-alpha-D-manno-Heptose 7-phosphate => D-glycero-alpha-D-manno-Heptose 1,7-bisphosphate. Reaction R09770.
Step 3: D-glycero-alpha-D-manno-Heptose 1,7-bisphosphate => D-glycero-alpha-D-manno-Heptose 1-phosphate. D-glycero-alpha-D-manno-Heptose 1,7-bisphosphate + H2O <=> D-glycero-alpha-D-manno-Heptose 1-phosphate + Orthophosphate (R09771, EC 3.1.3.83). Catalysed by D-glycero-D-manno-heptose 1,7-bisphosphate phosphatase: gmhB (PYG29_05860).
Step 4: D-glycero-alpha-D-manno-Heptose 1-phosphate => GDP-D-glycero-alpha-D-manno-heptose. Reaction R09772.

Further reactions:
- Sedoheptulose 7-phosphate <=> D-glycero-beta-D-manno-Heptose 7-phosphate (R05645, EC 5.3.1.28). Catalysed by D-sedoheptulose 7-phosphate isomerase: PYG29_09405.
- D-glycero-beta-D-manno-Heptose 1,7-bisphosphate => D-glycero-beta-D-manno-Heptose 1-phosphate. D-glycero-beta-D-manno-Heptose 1,7-bisphosphate + H2O <=> D-glycero-beta-D-manno-Heptose 1-phosphate + Orthophosphate (R05647, EC 3.1.3.82). Catalysed by D-glycero-D-manno-heptose 1,7-bisphosphate phosphatase: gmhB.
- CDP-4-dehydro-6-deoxy-D-glucose => CDP-4-dehydro-3,6-dideoxy-D-glucose. CDP-4-dehydro-3,6-dideoxy-D-glucose + NAD+ + H2O <=> CDP-4-dehydro-6-deoxy-D-glucose + NADH + H+ (R03391, EC 1.17.1.1). Catalysed by CDP-4-dehydro-6-deoxyglucose reductase, E3: PYG29_05520.
- CDP-4-dehydro-6-deoxy-D-glucose => CDP-4-dehydro-3,6-dideoxy-D-glucose. CDP-4-dehydro-3,6-dideoxy-D-glucose + NADP+ + H2O <=> CDP-4-dehydro-6-deoxy-D-glucose + NADPH + H+ (R03392, EC 1.17.1.1). Catalysed by CDP-4-dehydro-6-deoxyglucose reductase, E3: PYG29_05520.
- dTDP-4-oxo-6-deoxy-D-glucose => dTDP-4-amino-4,6-dideoxy-D-glucose. dTDP-4-amino-4,6-dideoxy-D-glucose + 2-Oxoglutarate <=> dTDP-4-oxo-6-deoxy-D-glucose + L-Glutamate (R02773, EC 2.6.1.33). Catalysed by dTDP-4-amino-4,6-dideoxy-D-glucose transaminase: PYG29_10110.
- D-Glucose 1-phosphate <=> UDP-glucose. UTP + D-Glucose 1-phosphate <=> Diphosphate + UDP-glucose (R00289, EC 2.7.7.9). Catalysed by UTP--glucose-1-phosphate uridylyltransferase: galU (PYG29_00065), galU (PYG29_03485).
- N-Acetyl-alpha-D-glucosamine 1-phosphate => UDP-N-acetyl-alpha-D-glucosamine. UTP + N-Acetyl-alpha-D-glucosamine 1-phosphate <=> Diphosphate + UDP-N-acetyl-alpha-D-glucosamine (R00416, EC 2.7.7.23). Catalysed by bifunctional UDP-N-acetylglucosamine pyrophosphorylase / glucosamine-1-phosphate N-acetyltransferase: glmU (PYG29_00825).

Modules complete in this genome:
- CMP-KDO biosynthesis, ribulose-5P => CMP-KDO (M00063)
- dTDP-L-Rha biosynthesis, Glc-1P => dTDP-L-Rha (M00793)
